One subsystem of Gut microbiome atlas model msp_1175, a genome-scale metabolic model of unclassified Clostridiales 2 (metagenomic species pangenome msp_1175): 16 reactions.
The model file names no subsystems; reactions are grouped by the subsystem or pathway that their identifiers have in BiGG, VMH, KEGG or MetaCyc, so a group may be only a fragment of its pathway.

1. 2-Phospho-D-glycerate hydro-lyase, EC 4.2.1.11
   2-Phospho-D-glycerate <-> H2O + Phosphoenolpyruvate  (cytosol)

2. ATP:pyruvate O2-phosphotransferase, EC 2.7.1.40
   ADP + Phosphoenolpyruvate -> ATP + Pyruvate  (cytosol)

3. pyruvate:thiamin diphosphate acetaldehydetransferase, EC 1.2.4.1, 2.2.1.6, 4.1.1.1
   Pyruvate + TPP + H+ -> CO2 + 2-Hydroxyethyl-ThPP  (cytosol)

4. pyruvate:ferredoxin 2-oxidoreductase (CoA-acetylating), EC 1.2.7.1
   CoA + Pyruvate + 2 Oxidizedferredoxin -> CO2 + Acetyl-CoA + 2 H+ + 2 Reducedferredoxin  (cytosol)

5. acetyl-CoA:enzyme N6-(dihydrolipoyl)lysine S-acetyltransferase, EC 2.3.1.12
   Acetyl-CoA + Dihydrolipoamide <-> CoA + S-Acetyldihydrolipoamide  (cytosol)

6. Ethanol:NAD+ oxidoreductase, EC 1.1.1.1, 1.1.1.71
   NAD + Ethanol <-> NADH + H+ + Acetaldehyde  (cytosol)

7. alpha-D-Glucose 1-phosphate 1,6-phosphomutase, EC 5.4.2.2, 5.4.2.5
   Glucose-1-phosphate <-> D-glucose-6-phosphate  (cytosol)

8. alpha-D-Glucose 6-phosphate ketol-isomerase, EC 5.1.3.15, 5.3.1.9
   D-glucose-6-phosphate <-> beta-D-Glucose 6-phosphate  (cytosol)

9. beta-D-Glucose 6-phosphate ketol-isomerase, EC 5.3.1.9
   beta-D-Glucose 6-phosphate <-> D-fructose-6-phosphate  (cytosol)

10. D-Glyceraldehyde-3-phosphate ketol-isomerase, EC 5.3.1.1
   Glyceraldehyde3-phosphate <-> Glycerone-phosphate  (cytosol)

11. D-Glyceraldehyde-3-phosphate:NAD+ oxidoreductase(phosphorylating), EC 1.2.1.12, 1.2.1.13, 1.2.1.59
   NAD + Phosphate + Glyceraldehyde3-phosphate <-> NADH + 1,3-Bisphospho-D-glycerate  (cytosol)

12. ATP:3-phospho-D-glycerate 1-phosphotransferase, EC 2.7.2.3
   ADP + 1,3-Bisphospho-D-glycerate -> ATP + H+ + 3-Phosphoglycerate  (cytosol)

13. 2-Phospho-D-glycerate 2,3-phosphomutase, EC 5.4.2.1, 5.4.2.4
   2-Phospho-D-glycerate <-> 3-Phosphoglycerate  (cytosol)

14. alpha-D-Glucose 1-epimerase, EC 5.1.3.3
   D-Glucose <-> beta-D-Glucose  (cytosol)

15. ATP:D-glucose 6-phosphotransferase, EC 2.7.1.1, 2.7.1.2
   ATP + beta-D-Glucose -> ADP + beta-D-Glucose 6-phosphate  (cytosol)

16. Protein-N(pai)-phosphohistidine:sugar N(pai)-phosphotransferase, EC 2.7.1.69
   D-Glucose + H+ + Protein N-pros-phosphohistidine -> D-glucose-6-phosphate + Protein histidine  (cytosol)

Subsystem: Glycolysis / Gluconeogenesis